Protoporphyrin-IX biosynthesis in Lentibacillus amyloliquefaciens

Class: Porphyrin-containing compound metabolism. Proteins placed by automatic annotation (unreviewed entries).

Sub-pathway: 5-aminolevulinate from L-glutamyl-tRNA(Glu)
Step 1 of 2: glutamyl-tRNA reductase (EC 1.2.1.70). Genes: hemA (AOX59_06135, A0A0U3WEK4)
  (S)-4-amino-5-oxopentanoate + tRNA(Glu) + NADP(+) = L-glutamyl-tRNA(Glu) + NADPH + H(+) [RHEA:12344]
Step 2 of 2: glutamate-1-semialdehyde 2,1-aminomutase (EC 5.4.3.8). Genes: hemL (AOX59_10280, A0A0U4DUA7), hemL (AOX59_06110, A0A0U4G6B0)
  (S)-4-amino-5-oxopentanoate = 5-aminolevulinate [RHEA:14265]

Sub-pathway: coproporphyrinogen-III from 5-aminolevulinate
Step 1 of 4: porphobilinogen synthase (EC 4.2.1.24). Genes: AOX59_06115 (A0A0U3NN89)
  2 5-aminolevulinate = porphobilinogen + 2 H2O + H(+) [RHEA:24064]
Step 3 of 4: uroporphyrinogen-III synthase (EC 4.2.1.75). Genes: AOX59_06120 (A0A0U4E4M9)
  hydroxymethylbilane = uroporphyrinogen III + H2O [RHEA:18965]
Step 4 of 4: uroporphyrinogen decarboxylase (EC 4.1.1.37). Genes: hemE (AOX59_08725, A0A0U3W685)
  uroporphyrinogen III + 4 H(+) = coproporphyrinogen III + 4 CO2 [RHEA:19865]
